EMBL GEMs Salinicola socius SMB35, a genome-scale metabolic model of Salinicola socius SMB35: subsystems with one or two reactions
The model file names no subsystems; reactions are grouped by the subsystem or pathway that their identifiers have in BiGG, VMH, KEGG or MetaCyc, so a group may be only a fragment of its pathway.

Benzoate degradation
1. 3-oxoadipyl-CoA thiolase, EC 2.3.1.174
   CoA + 3-Oxoadipyl-CoA → Acetyl-CoA + Succinyl-CoA  (cytosol)
   Genes: WP_075571557.1

Urea cycle and metabolism of amino groups
1. 4-Aminobutyraldehyde:NAD+ oxidoreductase, EC 1.2.1.3
   4-Aminobutanal + H2O + NADP+ → 4-Aminobutanoate + 2 H+ + NADPH  (cytosol)
   Genes: WP_075569657.1

Tyrosine metabolism
1. 4 carboxy 2 hydroxymuconate 6 semialdehyde dehydrogenase, EC 1.2.1.60
   H2O + NAD+ + 2-Hydroxy-5-carboxymethylmuconate-Semialdehyde → 2 H+ + NADH + 5-Carboxymethyl-2-hydroxymuconate  (cytosol)
2. 2-hydroxyhepta-2,4-diene-1,7-dioate isomerase
   2-Hydroxyhepta-2-4-dienedioate ⇌ 2-Oxohept-3-ene-1,7-dioate  (cytosol)
   Genes: WP_075570346.1

Aminosugars metabolism
1. Phosphoacetylglucosamine mutase, EC 5.4.2.3
   N-Acetyl-D-glucosamine 6-phosphate ⇌ N-Acetyl-D-glucosamine 1-phosphate  (cytosol)

Pyruvate Met
1. Acylphosphatase (2), EC 3.6.1.7
   Acetyl phosphate + H2O → Acetate + H+ + Phosphate  (cytosol)
   Genes: WP_075568693.1

Thiamine metabolism
1. 4 amino 5 hydroxymethyl 2 methylpyrimidine synthetase
   5-amino-1-(5-phospho-D-ribosyl)imidazole + 2 H+ → 4-Amino-5-hydroxymethyl-2-methylpyrimidine + Glycolaldehyde + Phosphate  (cytosol)
2. Thiaminase, EC 3.5.99.2
   H2O + Thiamin → 4-Amino-5-hydroxymethyl-2-methylpyrimidine + 4-Methyl-5-(2-hydroxyethyl)-thiazole + H+  (cytosol)

Purine metabolism
1. AICART2, EC 6.3.4.23
   5-Amino-1-(5-Phospho-D-ribosyl)imidazole-4-carboxamide + ATP + Formate → ADP + 5-Formamido-1-(5-phospho-D-ribosyl)imidazole-4-carboxamide + Phosphate  (cytosol)

IMP Biosynthesis
1. Phosphoribosylaminoimidazole carboxylase, EC 4.1.1.21
   5-amino-1-(5-phospho-D-ribosyl)imidazole + CO2 ⇌ 5-amino-1-(5-phospho-D-ribosyl)imidazole-4-carboxylate + H+  (cytosol)
   Genes: WP_075562678.1 and WP_075569652.1

Stickland Reaction
1. D-alanine transaminase, EC 2.6.1.21
   2-Oxoglutarate + D-Alanine ⇌ D-Glutamate + Pyruvate  (cytosol)
   Genes: WP_075570704.1

Redox Metabolism
1. Aldehyde dehydrogenase  formaldehyde  NAD, EC 1.2.1.46
   Formaldehyde + H2O + NAD+ → Formate + 2 H+ + NADH  (cytosol)
   Genes: WP_075569008.1 or WP_075569274.1

Glycine, serine and threonine metabolism
1. Betaine-aldehyde dehydrogenase, EC 1.2.1.8
   Betaine aldehyde + H2O + NAD+ → Glycine betaine + 2 H+ + NADH  (cytosol)
   Genes: WP_075569008.1 or WP_075570774.1
2. SER AL, EC 4.3.1.19
   L-Serine → H+ + Pyruvate + Ammonia  (cytosol)
   Genes: WP_075570100.1

Alternate Carbon and Nitrogen source, Amines and Polyamines Metabolism
1. Betaine-aldehyde dehydrogenase, EC 1.2.1.8
   Betaine aldehyde + H2O + NADP+ → Glycine betaine + 2 H+ + NADPH  (cytosol)
   Genes: WP_075570774.1
2. CHOLINE-SULFATASE-RXN, EC 3.1.6.6
   H2O + Choline sulfate → Choline + H+ + Sulfate  (cytosol)
   Genes: WP_075568565.1

Aromatic Compound degradation
1. Benzoylsuccinyl-CoA thiolase
   CoA + 4 H+ + O-Succinylbenzoyl-CoA ⇌ Succinyl-CoA + Benzoyl-CoA  (cytosol)
2. Succinyl:benzoate CoA transferase
   4 H+ + Succinyl-CoA + Benzoate ⇌ Succinate + Benzoyl-CoA  (cytosol)

Butanoate metabolism
1. R R  butanediol dehydrogenase, EC 1.1.1.4
   NAD+ + R R 2 3 Butanediol ⇌ H+ + NADH + R Acetoin  (cytosol)
   Genes: WP_075571426.1
2. HCO3 equilibration reaction, EC 4.2.1.1
   CO2 + H2O ⇌ H+ + Bicarbonate  (cytosol)
   Genes: WP_075568728.1 or WP_083942027.1 (can also be spontaneous)

Cellulose Metabolism
1. Cellobiose phosphorylase, EC 2.4.1.20
   Phosphate + Cellobiose ⇌ D-Glucose 1-phosphate + D-Glucose  (cytosol)
   Genes: WP_075569170.1

Other Amino Acid Metabolism
1. Choline dehydrogenase, EC 1.1.1.1
   Choline + NAD+ → Betaine aldehyde + H+ + NADH  (cytosol)
   Genes: WP_075570775.1
2. G glutamyltransferase, EC 2.3.2.2
   L-Alanine + Reduced glutathione → Cys-Gly + 5 L Glutamyl L alanine  (cytosol)
   Genes: WP_075571117.1

Transport, ABC system
1. Choline sulfate ABC transporter
   ATP [cytosol] + H2O [cytosol] + Choline sulfate [periplasm] → ADP [cytosol] + H+ [cytosol] + Phosphate [cytosol] + Choline sulfate [cytosol]
   Genes: WP_083941379.1 and WP_083941916.1
2. Urea transport via ABC system (periplasm)
   ATP [cytosol] + H2O [cytosol] + Urea [periplasm] → ADP [cytosol] + H+ [cytosol] + Phosphate [cytosol] + Urea [cytosol]
   Genes: WP_075569811.1 and WP_075570293.1 and WP_075570294.1 and WP_075570295.1 and WP_075570297.1

Putative Transporters
1. Cyanate transport via proton symport
   Cyanate [extracellular space] + H+ [extracellular space] → Cyanate [cytosol] + H+ [cytosol]
   Genes: WP_075569419.1

Amino acids and related molecules
1. Dihydroxy acid dehydratase  2 3 dihydroxy 3 methylpentanoate
   (R)-2,3-Dihydroxy-3-methylpentanoate → H2O + R 2 Oxo 3 methylpentanoate  (cytosol)
   Genes: WP_075571150.1
2. Isoleucine dehydrogenase, EC 1.4.1.20, 1.4.1.9
   H2O + L-Isoleucine + NAD+ ⇌ H+ + NADH + Ammonium + R 2 Oxo 3 methylpentanoate  (cytosol)

Pyrimidine catabolism
1. Dihydropyrimidinase (5,6-dihydrouracil), EC 3.5.2.2
   5,6-dihydrouracil + H2O → H+ + N-Carbamoyl-beta-alanine  (cytosol)
2. B-ureidopropionase, EC 3.5.1.6
   2 H+ + H2O + N-Carbamoyl-beta-alanine → Beta-Alanine + CO2 + Ammonium  (cytosol)
   Genes: WP_075568627.1

Riboflavin metabolism
1. GTP cyclohydrolase II
   GTP + 3 H2O → Formate + 2 H+ + Diphosphate + 2 5 Diamino 6 hydroxy 4 5 phosphoribosylamino pyrimidine  (cytosol)
   Genes: WP_075568456.1 or WP_075570321.1 or WP_075571226.1
2. Diaminohydroxyphosphoribosylaminopyrimidine deaminase
   H+ + H2O + 2 5 Diamino 6 hydroxy 4 5 phosphoribosylamino pyrimidine → 5-Amino-6-(5'-phosphoribosylamino)uracil + Ammonium  (cytosol)
   Genes: WP_075571227.1

Methane metabolism
1. Formate dehydrogenase, EC 1.2.1.2
   Formate + NAD+ → CO2 + NADH  (cytosol)
   Genes: (WP_083941567.1 and WP_083941569.1) or (WP_075570245.1 and WP_075570246.1 and WP_075570251.1) or (WP_075568533.1 and WP_075568534.1 and WP_075568535.1 and WP_075568652.1)

Energy Metabolism
1. Quinon:iron(III) oxidoreductase
   2 Fe3+ [extracellular space] + Ubiquinol [cytosol] → 2 Fe2+ [extracellular space] + 2 H+ [extracellular space] + Ubiquinone [cytosol]

Photosynthesis
1. Ferredoxin---NADP+ reductase, EC 1.18.1.2
   H+ + NADP+ + 2 Reduced ferredoxin ⇌ NADPH + 2 Oxidized ferredoxin  (cytosol)

Galactose metabolism
1. Galactose 1 phosphate uridylyltransferase, EC 2.7.7.64
   Alpha-D-Galactose 1-phosphate + H+ + UTP ⇌ Diphosphate + UDPgalactose  (cytosol)

Membrane Metabolism
1. GGLUCT2
   5 L Glutamyl L alanine → L-Alanine + 5-Oxoproline  (cytosol)

Glyoxylate and dicarboxylate metabolism
1. Glycolate oxidase, EC 1.1.3.15
   Glycolate + O2 → Glyoxylate + Hydrogen peroxide  (cytosol)
   Genes: WP_075570303.1 or WP_075571165.1 or (WP_075568287.1 and WP_075568288.1 and WP_075568289.1)
2. Glyoxylate oxidase
   Glyoxylate + H2O + NAD+ → 2 H+ + NADH + Oxalate  (cytosol)
   Genes: WP_075569008.1 or WP_075569657.1

Glutathione metabolism
1. Glutathione peridoxase, EC 1.11.1.9
   2 Reduced glutathione + Hydrogen peroxide → Oxidized glutathione + 2 H2O  (cytosol)
   Genes: WP_075570428.1
2. 5-Oxoproline amidohydrolase (ATP-hydrolysing) (ir), EC 3.5.2.9
   ATP + 2 H2O + 5-Oxoproline → ADP + L-Glutamate + H+ + Phosphate  (cytosol)

Terpenoid backbone biosynthesis
1. Hydroxymethylglutaryl-CoA lyase, EC 4.1.3.4
   Hydroxymethylglutaryl CoA → Acetoacetate + Acetyl-CoA  (cytosol)
   Genes: WP_075571038.1 or WP_075571336.1

Channel-type facilitator
1. Potassium transport out via proton antiport
   Potassium [cytosol] + H+ [extracellular space] → H+ [cytosol] + Potassium [extracellular space]
   Genes: WP_075570804.1 or WP_075570805.1 or WP_075570807.1 or WP_075570809.1

Starch and sucrose metabolism
1. Alpha glucosidase, EC 3.2.1.20
   H2O + Maltose → 2 D-Glucose  (cytosol)
   Genes: WP_075569800.1

Nucleotide Metabolism
1. 5-Methylcytosine aminohydrolase, EC 3.5.4.1
   H+ + H2O + 5-Methylcytosine ⇌ Ammonium + Thymine  (cytosol)
   Genes: WP_075569315.1

Polyprenyl Metabolism
1. 2C-methyl-D-erythritol 2,4 cyclodiphosphate dehydratase
   2-C-methyl-D-erythritol 2,4-cyclodiphosphate + H+ → 1-hydroxy-2-methyl-2-(E)-butenyl 4-diphosphate + H2O  (cytosol)
   Genes: WP_075569705.1

Membrane bioenergetics
1. NADH dehydrogenase  Menaquinone 7  no proton
   H+ + NADH + Menaquinone 7 → NAD+ + Menaquinol 7  (cytosol)
   Genes: WP_075569079.1
2. Nitrate reductase
   2 H+ [cytosol] + Nitrate [cytosol] + Menaquinol 7 [cytosol] → H2O [cytosol] + Nitrite [cytosol] + 2 H+ [extracellular space] + Menaquinone 7 [cytosol]

NAD Metabolism
1. Nicotinate-mononucleotide adenylyltransferase, EC 6.3.5.1
   ATP + Deamino-NAD+ + L-Glutamine + H2O → AMP + L-Glutamate + H+ + NAD+ + Diphosphate  (cytosol)
   Genes: WP_075570229.1
2. Nicotinamide ribonucleotide phosphohydrolase, EC 3.1.3.5
   H2O + NMN → Phosphate + N Ribosylnicotinamide C11H15N2O5  (cytosol)

Nicotinate and nicotinamide metabolism
1. NAPRTase, EC 2.4.2.11
   H+ + Nicotinate + 5-Phospho-alpha-D-ribose 1-diphosphate → Nicotinate D-ribonucleotide + Diphosphate  (cytosol)
   Genes: WP_075571539.1

Other
1. Ammomnium proton dissociation
   H+ + Ammonia ⇌ Ammonium  (cytosol)
   Genes: none (spontaneous)

Biomass and maintenance functions
1. Nucleoside-triphosphatase (ATP), EC 3.6.4.9
   ATP + H2O → ADP + H+ + Phosphate  (cytosol)
   Genes: WP_075568531.1 or WP_075568544.1 or WP_075569969.1
2. ATP maintenance requirement, EC 3.6.1.15, 3.6.1.3, 3.6.1.5
   ATP + H2O → ADP + H+ + Phosphate  (cytosol)
   Genes: none (spontaneous)

Nitrite metabolism
1. NTRARz
   Nitrate + Reduced thioredoxin → H2O + Nitrite + Oxidized thioredoxin  (cytosol)
   Genes: WP_075568187.1

Arabinogalactan biosynthesis
1. Rhamnosyltransferase (LPS O16 antigen biosynthesis)
   DTDP-L-rhamnose + Undecaprenyl diphospho N-acetyl-glucosamine → DTDP + H+ + Rhamanosyl-N-acetylglucosamyl-undecaprenyl diphosphate  (cytosol)
   Genes: WP_075570789.1

ORN transport
1. Ornithine transport via ABC system, EC 3.6.3.21
   ATP [cytosol] + H2O [cytosol] + Ornithine [extracellular space] → ADP [cytosol] + H+ [cytosol] + Ornithine [cytosol] + Phosphate [cytosol]
   Genes: WP_075568490.1 and WP_075568610.1 and WP_075569363.1

Gluconeogenesis
1. Pyruvate dehydrogenase (lipoamide), EC 1.2.4.1
   H+ + Pyruvate + Lipoamide → CO2 + S-Acetyldihydrolipoamide  (cytosol)
   Genes: WP_075570423.1
2. Pyruvate dehydrogenase (dihydrolipoamide) reversible, EC 2.3.1.12
   CoA + S-Acetyldihydrolipoamide ⇌ Acetyl-CoA + Dihydrolipoamide  (cytosol)
   Genes: WP_075570422.1

Fatty Acid Metabolism
1. PLCD
   H2O + Phosphatidyl 1D myo inositol → 1,2-Diacyl-sn-glycerol (dihexadecanoyl, n-C16:0) + H+ + 1D-myo-Inositol 1-phosphate  (cytosol)

Respiration
1. Polyphosphate kinase
   ATP + Diphosphate → ADP + Inorganic triphosphate  (cytosol)
   Genes: WP_083941358.1

Vitamin B6 metabolism
1. Pyridoxine oxidase, EC 1.4.3.5
   O2 + Pyridoxine → Hydrogen peroxide + Pyridoxal  (cytosol)
   Genes: WP_075568751.1 or WP_075569966.1

Pyridoxine Metabolism
1. Pyridoxal oxidase, EC 1.4.3.5
   2 Hydrogen peroxide + Pyridoxamine → 2 H2O + Ammonium + 0.5 O2 + Pyridoxal  (cytosol)
   Genes: WP_075568751.1

Alternate Carbon source
1. Raffinose hydrolase, EC 3.2.1.26
   H2O + Raffinose → D-Fructose + Melibiose  (periplasm)

Nucleotides
1. Sulfate adenylyltransferase, EC 2.7.7.4
   ATP + H+ + Sulfate → Adenosine 5'-phosphosulfate + Diphosphate  (cytosol)
   Genes: WP_075570007.1 and WP_075570729.1

Secondary transporters
1. D sorbitol transport in via proton symport
   H+ [extracellular space] + D-Sorbitol [extracellular space] → H+ [cytosol] + D-Sorbitol [cytosol]

Alanine, aspartate and glutamate metabolism
1. Serine-pyruvate aminotransferase, EC 2.6.1.51
   Pyruvate + L-Serine ⇌ L-Alanine + Hydroxypyruvate  (cytosol)
   Genes: WP_075569007.1 or WP_075571166.1

Oxidoreduction of electron transfer metabolites
1. Succinyl-coA reductase (NADPH), EC 1.2.1.76
   H+ + NADPH + Succinyl-CoA ⇌ CoA + NADP+ + Succinic semialdehyde  (cytosol)
   Genes: WP_075570274.1

SUCC transport
1. Succinate transport via ABC system
   ATP [cytosol] + H2O [cytosol] + Succinate [extracellular space] → ADP [cytosol] + H+ [cytosol] + Phosphate [cytosol] + Succinate [cytosol]
   Genes: WP_075569378.1

FUM transport
1. Succinate:fumarate antiporter
   Succinate [cytosol] + Fumarate [extracellular space] ⇌ Fumarate [cytosol] + Succinate [extracellular space]
   Genes: WP_075569429.1

Phosphate and sulfur
1. Sulfite reductase  NADPH2, EC 1.8.1.2
   4 H+ + 3 NADPH + Sulfite → 3 H2O + Hydrogen sulfide + 3 NADP+  (cytosol)
   Genes: WP_075568299.1 or WP_075568300.1

Cofactor and Prosthetic Group Metabolism
1. Hydrogen peroxide reductase (thioredoxin), EC 1.11.1.16
   Hydrogen peroxide + Reduced thioredoxin → 2 H2O + Oxidized thioredoxin  (cytosol)
   Genes: (WP_075568260.1 and WP_075568389.1) or (WP_075568389.1 and WP_075570502.1)

Tryptophan metabolism
1. Tryptophan transaminase, EC 2.6.1.27
   2-Oxoglutarate + L-Tryptophan ⇌ L-Glutamate + Indolepyruvate  (cytosol)
   Genes: WP_075568276.1 or WP_075569982.1 or WP_075570057.1 or WP_075571503.1

UREA CYCLE
1. Urease, EC 3.5.1.5
   2 H+ + H2O + Urea → CO2 + 2 Ammonium  (cytosol)
   Genes: (WP_075570289.1 and WP_075570290.1 and WP_075570291.1) or (WP_075570286.1 and WP_075570288.1 and WP_075570289.1 and WP_075570290.1 and WP_075570291.1 and WP_075570292.1 and WP_083941788.1)

Nucleotides and nucleic acids
1. Uricase, EC 1.7.3.3
   2 H2O + O2 + Urate → Allantoin + CO2 + Hydrogen peroxide  (cytosol)
   Genes: WP_075569370.1 or WP_075569472.1